Corynebacterium pseudotuberculosis MEX31

Carbohydrate-active enzymes of this genome, by CAZy family (locus or protein name [GenBank protein]).
Taxonomy ID: 1719
Lineage: cellular organisms; Bacteria; Bacillati; Actinomycetota; Actinomycetes; Mycobacteriales; Corynebacteriaceae; Corynebacterium
Glycoside Hydrolases (GH) in 18 proteins; GlycosylTransferases (GT) in 25 proteins; Carbohydrate Esterases (CE) in 5 proteins; Carbohydrate-Binding Modules (CBM) in 3 proteins

GH3 (1): CpMEX31_2022 (NagA) [APQ57093.1]
GH13 (2): CpMEX31_0911 (GlgE) [APQ56051.1]; CpMEX31_0058 (MalL) [APQ55234.1]
GH15 (1): CpMEX31_2120 [APQ57183.1]
GH18 (1): CpMEX31_1980 [APQ57052.1]
GH25 (1): CpMEX31_0081 [APQ55257.1]
GH32 (1): CpMEX31_0838 (ScrB) [APQ55980.1]
GH33 (1): CpMEX31_0432 (NanH) [APQ55593.1]
GH76 (1): CpMEX31_1948 [APQ57023.1]
GH77 (1): CpMEX31_1574 (MalQ) [APQ56684.1]
GH183 (1): CpMEX31_0220 [APQ55389.1]
GHnc (4): CpMEX31_0763 (LpqU) [APQ55908.1]; CpMEX31_0730 (RpfB) [APQ55879.1]; CpMEX31_0641 (RpfA) [APQ55792.1]; CpMEX31_0663 [APQ55814.1]
GT2 (4): CpMEX31_1073 (Ppm1) [APQ56201.1]; CpMEX31_0549 (WbbL) [APQ55709.1]; CpMEX31_2050 (Glft1B) [APQ57120.1]; CpMEX31_0127 (Glft1) [APQ55302.1]
GT4 (6): CpMEX31_1239 (PimA) [APQ56366.1]; CpMEX31_1473 (PimB) [APQ56591.1]; CpMEX31_0282 (MshA) [APQ55448.1]; CpMEX31_0840 (GlgA) [APQ55982.1]; CpMEX31_2028 [APQ57099.1]; CpMEX31_0325 (fragment) [APQ55490.1]
GT20 (1): CpMEX31_1835 (OtsA) [APQ56915.1]
GT28 (1): CpMEX31_1449 (MurG) [APQ56567.1]
GT35 (1): CpMEX31_1403 (GlgP) [APQ56522.1]
GT39 (1): CpMEX31_0723 [APQ55872.1]
GT51 (1): CpMEX31_0224 (Pbpb1) [APQ55392.1]
GT53 (1): CpMEX31_0118 (EmbC) [APQ55293.1]
GT81 (1): CpMEX31_0834 [APQ55976.1]
GT85 (1): CpMEX31_0119 (AftA) [APQ55294.1]
GT87 (3): CpMEX31_1904 [APQ56982.1]; CpMEX31_2090 [APQ57157.1]; CpMEX31_2044 [APQ57114.1]
GT89 (1): CpMEX31_2046 [APQ57116.1]
GT119 (2): CpMEX31_1450 (Ftsw1) [APQ56568.1]; CpMEX31_0045 (FtsW) [APQ55222.1]
GTnc (1): CpMEX31_1253 [APQ56376.1]
CE1 (2): CpMEX31_2045 (CmtB) [APQ57115.1]; CpMEX31_2043 (CmtC) [APQ57113.1]
CE9 (1): CpMEX31_2151 (Naga1) [APQ57213.1]
CE14 (2): CpMEX31_0821 (MshB) [APQ55963.1]; CpMEX31_0774 (McA) [APQ55918.1]
CBM48+GH13 (3): CpMEX31_0910 (GlgB) [APQ56050.1]; CpMEX31_1423 (GlgX) [APQ56541.1]; CpMEX31_0753 (PulA) [APQ55900.1]